Organism: Manihot esculenta
Source: MapMan bin assignment (MapMan store resource 540)

Genes assigned to this bin (3):
- LOC110606487 (outer envelope pore protein 21, chloroplastic)
- manes.05g125900
- manes.05g126600

MapMan bin: Solute transport > porins > outer membrane porin (OEP21)
Identifier: 24.4.2
Parent bin: Solute transport > porins
